Gluconeogenesis in Thauera humireducens

Class: Carbohydrate biosynthesis. Proteins placed by automatic annotation (unreviewed entries).

Member: phosphoenolpyruvate carboxykinase (GTP) (EC 4.1.1.32). Genes: pckG (AC731_011090, A0A127K665)
  oxaloacetate + GTP = phosphoenolpyruvate + GDP + CO2 [RHEA:10388]
Member: pyruvate, water dikinase (EC 2.7.9.2). Genes: AC731_003980 (A0A140IEJ5)
  pyruvate + ATP + H2O = phosphoenolpyruvate + AMP + phosphate + 2 H(+) [RHEA:11364]
Member: glucose-6-phosphate isomerase (EC 5.3.1.9). Genes: pgi (AC731_004170, A0A140IEM6)
  alpha-D-glucose 6-phosphate = beta-D-fructose 6-phosphate [RHEA:11816]
Member: triose-phosphate isomerase (EC 5.3.1.1). Genes: tpiA (AC731_002080, A0A140IDL5)
  D-glyceraldehyde 3-phosphate = dihydroxyacetone phosphate [RHEA:18585]
